Organism: Trochodendron aralioides
Source: MapMan bin assignment (PLAZA 5.0)

Genes assigned to this bin (2):
- TAR376G0315
- TAR625G0980

MapMan bin: Protein translocation > nucleus > nucleocytoplasmic transport > nuclear pore complex (NPC) > inner ring > scaffold nucleoporin (CPR5)
Identifier: 23.5.1.1.2.4
Parent bin: Protein translocation > nucleus > nucleocytoplasmic transport > nuclear pore complex (NPC) > inner ring
